Organism: Setaria italica
Source: MapMan bin assignment (PLAZA 5.0)

Genes assigned to this bin (7):
Seita.1G251100, Seita.6G002000, Seita.6G126700, Seita.7G180100, Seita.9G115700, Seita.9G199900, Seita.9G294800

MapMan bin: Redox homeostasis > ascorbate-based redox regulation > cyt-b561 electron shuttle hemoprotein (CYBASC)
Identifier: 10.5.5
Parent bin: Redox homeostasis > ascorbate-based redox regulation
